# Taurine and hypotaurine metabolism - Desulfobulbus oligotrophicus
KEGG pathway dog00430
Organism: Desulfobulbus oligotrophicus (Prokaryotes > Bacteria > Thermodesulfobacteriota > Desulfobulbus)
Derived from the reference map by orthology, which does not show that the pathway is active here.
Class: Metabolism > Metabolism of other amino acids

Phosphate acetyltransferase-acetate kinase pathway, acetyl-CoA => acetate (module M00579, complete in this genome)
1) Acetyl-CoA <=> Acetyl phosphate. Acetyl-CoA + Orthophosphate <=> CoA + Acetyl phosphate (R00230, EC 2.3.1.8). Catalysed by phosphate acetyltransferase: pta (HP555_00795), pta (HP555_04435).
2) Acetyl phosphate <=> Acetate. ATP + Acetate <=> ADP + Acetyl phosphate (R00315, EC 2.7.2.1). Catalysed by acetate kinase: HP555_00790.

Modules complete in this genome
* Phosphate acetyltransferase-acetate kinase pathway, acetyl-CoA => acetate (M00579)
